MapMan bin: Multi-process regulation > phosphatidylinositol and inositol phosphate system > degradation > myo-inositol-1-phosphate phosphatase
Species: Setaria italica
Database: MapMan bin assignment (PLAZA 5.0)
Identifier: 27.5.2.1
Parent bin: Multi-process regulation > phosphatidylinositol and inositol phosphate system > degradation

Genes assigned to this bin (1):
- Seita.9G177900
